EMBL GEMs Caballeronia sordidicola: Other Amino Acid Metabolism
Organism: Caballeronia sordidicola
3 reactions and 4 genes.
The model file names no subsystems; reactions are grouped by the subsystem or pathway that their identifiers have in BiGG, VMH, KEGG or MetaCyc, so a group may be only a fragment of its pathway.

- Choline + Nicotinamide adenine dinucleotide → Betaine aldehyde + H+ + Nicotinamide adenine dinucleotide - reduced in the cytosol. Choline dehydrogenase (EC 1.1.1.1), encoded by WP_060817593.1 or WP_060817840.1.
- D-Alanine + H2O + O2 → Hydrogen peroxide + Ammonium + Pyruvate in the cytosol. D amino acid oxidase (EC 1.4.3.3), encoded by WP_060857966.1.
- L-Alanine + Reduced glutathione → Cys-Gly + 5 L Glutamyl L alanine in the cytosol. G glutamyltransferase (EC 2.3.2.2), encoded by WP_060857925.1.